A KEGG organism pathway
Organism: Nitrosopumilus oxyclinae (Prokaryotes > Archaea > Nitrososphaerota > Nitrosopumilus)
Projected from a reference pathway through KEGG orthologs, so not all of it need apply to this organism.

Reactions
  2-Hydroxymuconate <=> gamma-Oxalocrotonate (R03966, EC 5.3.2.6). Catalysed by 4-oxalocrotonate tautomerase: C5F49_08450.
  Acetoacetyl-CoA => Acetyl-CoA. 2 Acetyl-CoA <=> CoA + Acetoacetyl-CoA (R00238, EC 2.3.1.9). Catalysed by acetyl-CoA C-acetyltransferase: C5F49_04570, C5F49_08435.

Name of this pathway: Benzoate degradation - Nitrosopumilus oxyclinae
KEGG pathway nox00362
Class: Metabolism > Xenobiotics biodegradation and metabolism
